One subsystem of EMBL GEMs Labilibacter aurantiacus HQYD1, a genome-scale metabolic model of Labilibacter aurantiacus HQYD1: 4 reactions and 4 genes.
The model file names no subsystems; reactions are grouped by the subsystem or pathway that their identifiers have in BiGG, VMH, KEGG or MetaCyc, so a group may be only a fragment of its pathway.

- AMP + Inorganic triphosphate <=> ADP + Diphosphate in the cytosol. Adenylate kinase (Inorganic triphosphate) (EC 2.7.4.3), encoded by WP_075603219.1.
- CMP + H+ + H2O => Ammonium + UMP in the cytosol. CMP deaminase (EC 3.5.4.12), encoded by WP_075602732.1.
- ATP + Ammonium + UTP => ADP + CTP + 2 H+ + Phosphate in the cytosol. CTP synthase  NH3 (EC 6.3.4.2), encoded by WP_068472596.1.
- H+ + H2O + 5-Methylcytosine <=> Ammonium + Thymine in the cytosol. 5-Methylcytosine aminohydrolase (EC 3.5.4.1), encoded by WP_075602047.1.

Genes: WP_075603219.1, WP_075602732.1, WP_068472596.1, WP_075602047.1

Subsystem: Nucleotide Metabolism